Organism: Rosa chinensis

Inferred computationally, by protein orthology, from the curated rice pathway; names of forms and residue numbers follow that pathway's proteins.

Steps (the source gives no order):

(1) trans-zeatin+UDP-D-glucose->trans-zeatin-9-N-glucoside+UDP
trans-zeatin + UDP-Glc => trans-zeatin-9-N-glucoside + UDP
Takes place in: cytosol
Where:
  UDP-Glc = UDP-alpha-D-glucose(2-)
  trans-zeatin-9-N-glucoside = 9-(alpha-D-glucosyl)-trans-zeatin

(2) dihydrozeatin+UDP-D-glucose->dihydrozeatin-9-N-glucoside+UDP
dihydrozeatin + UDP-Glc => dihydrozeatin-9-N-glucoside + UDP
Takes place in: cytosol
Where:
  dihydrozeatin-9-N-glucoside = 9-(alpha-D-glucosyl)dihydrozeatin

(3) isopentenyladenine+UDP-D-glucose->isopentenyladenine-9-N-glucoside+UDP
isopentenyladenine + UDP-Glc => isopentenyladenine-9-N-glucoside + UDP
Takes place in: cytosol
Catalyst: UDP glucosyltransferase, hexosyltransferase activity (EC 2.4.1)
Where:
  isopentenyladenine = N(6)-dimethylallyladenine
  isopentenyladenine-9-N-glucoside = 9-(alpha-D-glucosyl)-N(6)-isopentenyladenine
  UDP glucosyltransferase = any of Homologues of cytokinin-N-glucosyltransferase (LOC_OS07G13800.1), Homologues of cytokinin-N-glucosyltransferase 1 (LOC_OS03G60960.1), Homologues of UDP-glucoronosyl and UDP-glucosyl transferase domain containing protein (LOC_OS07G13770.1), Homologues of flavonol-3-O-glycoside-7-O-glucosyltransferase 1 (LOC_OS01G08090.1)
  Homologues of cytokinin-N-glucosyltransferase (LOC_OS07G13800.1) = any of LOC112182877, RchiOBHm_Chr5g0008941, LOC112186729, LOC112167038, LOC112166841, LOC112182874, LOC112202978, LOC112182736
  Homologues of cytokinin-N-glucosyltransferase 1 (LOC_OS03G60960.1) = any of LOC112182877, LOC112186729, RchiOBHm_Chr5g0008941, LOC112167038, LOC112166841, RchiOBHm_Chr4g0431001, LOC112182874, LOC112202978, LOC112182736
  Homologues of UDP-glucoronosyl and UDP-glucosyl transferase domain containing protein (LOC_OS07G13770.1) = any of LOC112182877, LOC112186729, LOC112167038, LOC112166841, RchiOBHm_Chr4g0431001, LOC112182874, LOC112182736
  Homologues of flavonol-3-O-glycoside-7-O-glucosyltransferase 1 (LOC_OS01G08090.1) = any of LOC112193227, RchiOBHm_Chr3g0471151

(4) benzyladenine+UDP-D-glucose->benzyladenine-9-N-glucoside+UDP
benzyladenine + UDP-Glc => benzyladenine-9-N-glucoside + UDP
Takes place in: cytosol
Where:
  benzyladenine = N-benzyladenine
  benzyladenine-9-N-glucoside = N-benzyl-9-(alpha-D-glucosyl)adenine

(5) kinetin+UDP-D-glucose->kinetin-9-N-glucoside+UDP
kinetin + UDP-Glc => kinetin-9-N-glucoside + UDP
Takes place in: cytosol
Where:
  kinetin-9-N-glucoside = 9-(alpha-D-glucosyl)kinetin

(6) cis-zeatin+UDP-D-glucose->cis-zeatin-9-N-glucoside+UDP
cis-zeatin + UDP-Glc => cis-zeatin-9-N-glucoside + UDP
Takes place in: cytosol
Where:
  cis-zeatin-9-N-glucoside = 9-(alpha-D-glucosyl)-cis-zeatin

Members (11): LOC112166841, LOC112167038, LOC112182736, LOC112182874, LOC112182877, LOC112186729, LOC112193227, LOC112202978, RchiOBHm_Chr3g0471151, RchiOBHm_Chr4g0431001, RchiOBHm_Chr5g0008941

Pathway: Cytokinins 9-N-glucoside biosynthesis
Plant Reactome R-RCH-1119375; GO: cytokinin biosynthetic process (GO:0009691)

Parent pathway: Hormone signaling, transport, and metabolism